Pathway: enalapril pharmacodynamics pathway
Species: Chinchilla lanigera
Database: Rat Genome Database Pathway Ontology annotations
Description: The pathway of enalapril-target interaction and of the biochemical or physiological responses to drug. The drug is an ACE inhibitor used for the treatment of hypertension and also for other cardiovascular and kidney diseases. Genetic variations can cause differences in the response of the organism to the drug.
Identifier: PW:0001709
Parent terms: is a ACE inhibitor pharmacodynamics pathway; is a enalapril drug pathway
Evidence codes: ISO sequence orthology

Genes annotated directly (3):
- Ren (renin): ISO from SMPDB
- Agtr1 (angiotensin II receptor type 1): ISO from SMPDB
- Agt (angiotensinogen): ISO from SMPDB
